L-valine biosynthesis in Geomonas terrae

Class: Amino-acid biosynthesis. Proteins placed by automatic annotation (unreviewed entries).

Sub-pathway: L-valine from pyruvate
Step 1 of 4: acetolactate synthase (EC 2.2.1.6). Genes: ilvB (E4633_15295, A0A4S1CDZ7), ilvN (E4633_15300, A0A4S1CF39)
  2 pyruvate + H(+) = (2S)-2-acetolactate + CO2 [RHEA:25249]
Step 2 of 4: ketol-acid reductoisomerase (NADP(+)) (EC 1.1.1.86); ketol-acid reductoisomerase [NAD(P)(+)] (EC 1.1.1.383). Genes: ilvC (E4633_15235, A0A4S1CDZ9)
  (2R)-2,3-dihydroxy-3-methylbutanoate + NADP(+) = (2S)-2-acetolactate + NADPH + H(+) [RHEA:22068]
  (2R,3R)-2,3-dihydroxy-3-methylpentanoate + NADP(+) = (S)-2-ethyl-2-hydroxy-3-oxobutanoate + NADPH + H(+) [RHEA:13493]
Step 3 of 4: dihydroxy-acid dehydratase (EC 4.2.1.9). Genes: ilvD (E4633_15290, A0A4S1CDW2)
  (2R,3R)-2,3-dihydroxy-3-methylpentanoate = (S)-3-methyl-2-oxopentanoate + H2O [RHEA:27694]
  (2R)-2,3-dihydroxy-3-methylbutanoate = 3-methyl-2-oxobutanoate + H2O [RHEA:24809]
Step 4 of 4: branched-chain-amino-acid transaminase (EC 2.6.1.42). Genes: E4633_01045 (A0A4S1CK38)
  L-valine + 2-oxoglutarate = 3-methyl-2-oxobutanoate + L-glutamate [RHEA:24813]
  L-leucine + 2-oxoglutarate = 4-methyl-2-oxopentanoate + L-glutamate [RHEA:18321]
  L-isoleucine + 2-oxoglutarate = (S)-3-methyl-2-oxopentanoate + L-glutamate [RHEA:24801]
